One subsystem of Glutamicibacter_sp__S1_bc1__testmultiplegenomes_RAST_fbamodel_SEED_model (TheMEMOLab/SalmonMicrobialGenomeAtlas_SMGA), a genome-scale metabolic model of Glutamicibacter sp.: 4 reactions and 4 genes.
The model file names no subsystems; reactions are grouped by the subsystem or pathway that their identifiers have in BiGG, VMH, KEGG or MetaCyc, so a group may be only a fragment of its pathway.

1. 3 oxo glutaryl acp methyl ester synthase
   Malonyl-acyl-carrierprotein- + Malonyl-acp-methyl-ester ⇌ CO2 + ACP + 3-Ketoglutaryl-ACP-methyl-ester  (cytosol_0)
   Genes: Glutamicibacter_sp._S1_bc1__testmultiplegenomes.RAST.CDS.3125 or Glutamicibacter_sp._S1_bc1__testmultiplegenomes.RAST.CDS.3664

2. 3-oxo-glutaryl-[acp] methyl ester reductase, EC 1.1.1.100
   NADPH + H+ + 3-Ketoglutaryl-ACP-methyl-ester ⇌ NADP + 3-Hydroxyglutaryl-ACP-methyl-ester  (cytosol_0)
   Genes: Glutamicibacter_sp._S1_bc1__testmultiplegenomes.RAST.CDS.3727

3. 3-oxo-pimeloyl-[acp] methyl ester reductase, EC 1.1.1.100
   NADPH + H+ + 3-Ketopimeloyl-ACP-methyl-esters ⇌ NADP + 3-hydroxypimeloyl-ACP-methyl-esters  (cytosol_0)
   Genes: Glutamicibacter_sp._S1_bc1__testmultiplegenomes.RAST.CDS.3727

4. biotin synthase, EC 2.8.1.6
   2 S-Adenosyl-L-methionine + L-Cysteine + Dethiobiotin → L-Alanine + 2 L-Methionine + BIOT + 2 5'-Deoxyadenosine  (cytosol_0)
   Genes: Glutamicibacter_sp._S1_bc1__testmultiplegenomes.RAST.CDS.2915

Genes: Glutamicibacter_sp._S1_bc1__testmultiplegenomes.RAST.CDS.3727, Glutamicibacter_sp._S1_bc1__testmultiplegenomes.RAST.CDS.3125, Glutamicibacter_sp._S1_bc1__testmultiplegenomes.RAST.CDS.3664, Glutamicibacter_sp._S1_bc1__testmultiplegenomes.RAST.CDS.2915

Subsystem: biotin biosynthesis I